Thiamine diphosphate biosynthesis in Neisseria gonorrhoeae FA 1090

Class: Cofactor biosynthesis. Proteins placed by automatic annotation (unreviewed entries).

Sub-pathway: thiamine diphosphate from thiamine phosphate
Step 1 of 1: thiamine-phosphate kinase (EC 2.7.4.16). Genes: thiL (NGO_1575, Q5F6I3)
  thiamine phosphate + ATP = thiamine diphosphate + ADP [RHEA:15913]

Not placed at a step:
Other members. Genes: NGO_1160 (Q5F7L1)
